# Phytohormone action > signalling peptides > NCRP (non-cysteine-rich-peptide) category > GLV/RGF/CLEL-peptide activity > RGF-precursor polypeptide

Organism: Solanum lycopersicum
Source: MapMan bin assignment (MapMan store resource 539)

Genes assigned to this bin (9):
- LOC101249416 (uncharacterized LOC101249416)
- Solyc04g005240
- Solyc05g050883
- LOC101252313 (uncharacterized LOC101252313)
- Solyc04g051420
- LOC101253390 (uncharacterized LOC101253390)
- LOC104647317 (uncharacterized LOC104647317)
- Solyc06g069350
- Solyc03g093075

Identifier: 11.10.1.8.1
Parent bin: Phytohormone action > signalling peptides > NCRP (non-cysteine-rich-peptide) category > GLV/RGF/CLEL-peptide activity
